A KEGG organism pathway
Organism: Oryctolagus cuniculus (rabbit) (Eukaryotes > Animals > Mammals > Lagomorpha)
The steps and any description are KEGG's general ones. This genome's genes are matched to them by orthology.

[Interactions and regulation (reference wiring, genes placed by orthology)]
- IGF1 activates IGF1R.
- Progesterone is linked to PGR, AR and AURKA (relation type not given).
- AURKA activates CPEB3 group (CPEB3, CPEB4, CPEB2, CPEB1) by phosphorylation.
- PRKACA/PRKACB inhibits CDC25C by phosphorylation.
- CDC25C activates CDK1 by dephosphorylation.
- PLK1 activates CPEB3 group by phosphorylation.
- MOS activates MAP2K1/127489461 [MAP2K1] by phosphorylation.
- MOS inhibits PKMYT1 by phosphorylation.
- MAP2K1/127489461 [MAP2K1] activates MAPK1/MAPK3 by phosphorylation.
- MAPK1/MAPK3 activates RPS6KA3 group (RPS6KA3, RPS6KA2, RPS6KA6, RPS6KA1, 100341883 [RPS6KA]) by phosphorylation.
- RPS6KA3 group activates BUB1 by phosphorylation.
- RPS6KA3 group inhibits PKMYT1 by phosphorylation.
- PKMYT1 inhibits CDK1 by phosphorylation.
- BUB1 activates MAD2L1 group (MAD2L1, MAD1L1, MAD2L2, 103347105 [MAD1]).
- BUB1 acts indirectly on SGO1.
- MAD2L1 group inhibits ANAPC1 group (ANAPC1, ANAPC2, CDC27, ANAPC4, ANAPC5, CDC16, ANAPC7, CDC23, ANAPC10, ANAPC11, CDC26, ANAPC13, ANAPC15, ANAPC16, 127488420 [APC5], 100338921 [APC15], 100340312 [APC15], 127483727 [APC15]) by phosphorylation.
- SGO1 binds the complex of PPP2R5B group (PPP2R5B, PPP2R5C, PPP2R5E, PPP2R5D, PPP2R5A) + PPP2R1A group (PPP2R1A, PPP2R1B, PPP2CA, PPP2CB).
- The complex of PPP2R5B group + PPP2R1A group activates REC8.
- The complex of SPDYA group (SPDYA, SPDYC, 100343361 [SPDY], 103347509 [SPDY]) + CDK1 activates CDC25C by phosphorylation.
- CDK2/127487420 [CDK2] activates CDC25C by phosphorylation.
- CALML4 group (CALML4, CALM1, CALM2, CALM3, 100347856 [CALM], 103345165 [CALM]) activates PPP3CA group (PPP3CA, PPP3CB, PPP3CC, PPP3R2) and CAMK2G group (CAMK2G, CAMK2D, CAMK2A, CAMK2B).
- PPP3CA group activates the complex of ANAPC1 group + CDC20 by dephosphorylation.
- The complex of ANAPC1 group + CDC20 inhibits PTTG1/100356870 [PTTG] and CCNB1 by ubiquitination.
- PTTG1/100356870 [PTTG] inhibits ESPL1.
- ESPL1 inhibits REC8.
- CAMK2G group inhibits FBXO43 and CDC25C by phosphorylation.
- FBXO43 inhibits CDC20.
- The complex of RBX1 group (RBX1, CUL1, SKP1, 100340043 [SKP1]) + FBXW11/BTRC inhibits FBXO5.
- FBXO5 inhibits CDC20.
- YWHAQ group (YWHAQ, YWHAZ, YWHAB, YWHAE, YWHAH, YWHAG, 127488492 [YWHAG_H]) dissociates from CDC25C.
- MAPK14 group (MAPK14, MAPK13, MAPK12, MAPK11) activates CDC25C by phosphorylation.
- PPP1CA/PPP1CB/PPP1CC activates CDC25C by dephosphorylation.
- The complex of RBX1 group + FBXW11/BTRC inhibits FBXO43.
- The complex of CCNE1/CCNE2 + CDK2/127487420 [CDK2] inhibits ANAPC1 group by phosphorylation.
- PPP2R1A group activates FBXO43 by dephosphorylation.
- PLK1 inhibits FBXO43 by phosphorylation.
- The complex of RBX1 group + FBXW11/BTRC inhibits FBXO43.
- The complex of ANAPC1 group + CDC20 inhibits CCNB2 by ubiquitination.
- The complex of CDK1 + CCNB2 activates SLK, CDC25C and CPEB3 group by phosphorylation.
- SLK activates PLK1 by phosphorylation.
- PLK1 activates CDC25C by phosphorylation.
- The complex of ANAPC1 group + CDC20 inhibits CCNB2 and PTTG1/100356870 [PTTG] by ubiquitination.
- The complex of CCNB1 + CDK1 inhibits FBXO43 by phosphorylation.

[Genes]
- IGF1 (100008668): insulin like growth factor 1 [K05459]
- PRKACA (100008815): protein kinase cAMP-activated catalytic subunit alpha [K04345; EC 2.7.11.11]
- YWHAQ (100008930): tyrosine 3-monooxygenase/tryptophan 5-monooxygenase activation protein theta [K16197]
- ITPR3 (100008939): inositol 1,4,5-trisphosphate receptor type 3 [K04960]
- PGR (100009094): progesterone receptor [K08556]
- AR (100009193): androgen receptor [K08557]
- ADCY2 (100009201): adenylate cyclase 2 [K08042; EC 4.6.1.1]
- PPP2R5B (100009215): protein phosphatase 2 regulatory subunit B'beta [K11584]
- PPP2R5C (100009216): protein phosphatase 2 regulatory subunit B'gamma [K11584]
- PPP2CA (100009252): protein phosphatase 2 catalytic subunit alpha [K04382; EC 3.1.3.16]
- PPP1CA (100009298): protein phosphatase 1 catalytic subunit alpha [K06269; EC 3.1.3.16]
- PPP2CB (100009300): protein phosphatase 2 catalytic subunit beta [K04382; EC 3.1.3.16]
- ADCY5 (100009315): adenylate cyclase 5 [K08045; EC 4.6.1.1]
- MAP2K1 (100009316): mitogen-activated protein kinase kinase 1 [K04368; EC 2.7.12.2]
- PPP3CA (100009423): protein phosphatase 3 catalytic subunit alpha [K04348; EC 3.1.3.16]
- PPP2R5E (100009434): protein phosphatase 2 regulatory subunit B'epsilon [K11584]
- PPP3CB (100009487): protein phosphatase 3 catalytic subunit beta [K04348; EC 3.1.3.16]
- ITPR1 (100009505): inositol 1,4,5-trisphosphate receptor type 1 [K04958]
- PPP2R5D (100009533): protein phosphatase 2 regulatory subunit B'delta [K11584]
- PPP1CB (100009587): protein phosphatase 1 catalytic subunit beta [K06269; EC 3.1.3.16]
- CAMK2G (100101556): calcium/calmodulin dependent protein kinase II gamma [K04515; EC 2.7.11.17]
- CAMK2D (100101557): calcium/calmodulin dependent protein kinase II delta [K04515; EC 2.7.11.17]
- CCNE1 (100134864): cyclin E1 [K06626]
- CDK2 (100134865): cyclin dependent kinase 2 [K02206; EC 2.7.11.22]
- CCNE2 (100134867): cyclin E2 [K06626]
- IGF1R (100144342): insulin like growth factor 1 receptor [K05087; EC 2.7.10.1]
- YWHAH (100328734): tyrosine 3-monooxygenase/tryptophan 5-monooxygenase activation protein eta [K16198]
- SMC1B (100337867): structural maintenance of chromosomes protein 1B isoform X1 [K06636]
- ADCY8 (100337882): adenylate cyclase 8 [K08048; EC 4.6.1.1]
- RPS6KA3 (100338014): ribosomal protein S6 kinase A3 [K04373; EC 2.7.11.1]
- 100338921: anaphase-promoting complex subunit 15-like [K25228]
- CCNB1 (100338989): cyclin B1 [K05868]
- SKP1 (100339463): S-phase kinase associated protein 1 [K03094]
- 100340043: S-phase kinase-associated protein 1-like [K03094]
- 100340312: anaphase-promoting complex subunit 15-like [K25228]
- FBXW11 (100340737): F-box and WD repeat domain containing 11 [K03362]
- STAG3 (100340826): cohesin subunit SA-3 isoform X4 [K13055]
- ADCY9 (100340877): adenylate cyclase 9 [K08049; EC 4.6.1.1]
- FBXO43 (100340900): F-box only protein 43 isoform X2 [K10318]
- CPEB3 (100341373): cytoplasmic polyadenylation element-binding protein 3 isoform X3 [K02602]
- CAMK2A (100341507): calcium/calmodulin dependent protein kinase II alpha [K04515; EC 2.7.11.17]
- MAPK14 (100341695): mitogen-activated protein kinase 14 [K04441; EC 2.7.11.24]
- 100341883: ribosomal protein S6 kinase alpha-6 [K04373; EC 2.7.11.1]
- PKMYT1 (100341906): membrane-associated tyrosine- and threonine-specific cdc2-inhibitory kinase isoform X2 [K06633; EC 2.7.11.1]
- ANAPC16 (100342147): anaphase promoting complex subunit 16 [K25229]
- PRKACB (100342212): protein kinase cAMP-activated catalytic subunit beta [K04345; EC 2.7.11.11]
- ANAPC10 (100342311): anaphase promoting complex subunit 10 [K03357]
- CAMK2B (100342451): calcium/calmodulin dependent protein kinase II beta [K04515; EC 2.7.11.17]
- ANAPC15 (100342681): anaphase promoting complex subunit 15 [K25228]
- YWHAZ (100342694): tyrosine 3-monooxygenase/tryptophan 5-monooxygenase activation protein zeta [K16197]
- CPEB4 (100343198): cytoplasmic polyadenylation element-binding protein 4 isoform X1 [K02602]
- ANAPC11 (100343351): anaphase promoting complex subunit 11 [K03358]
- 100343361: speedy protein E4 [K08694]
- CDC25C (100343637): M-phase inducer phosphatase 3 isoform X1 [K05867; EC 3.1.3.48]
- ADCY3 (100343958): adenylate cyclase 3 [K08043; EC 4.6.1.1]
- MAPK13 (100344161): mitogen-activated protein kinase 13 [K04441; EC 2.7.11.24]
- RPS6KA2 (100344451): ribosomal protein S6 kinase alpha-2 [K04373; EC 2.7.11.1]
- PPP3R2 (100344533): protein phosphatase 3 regulatory subunit B, beta [K06268]
- CDC27 (100345196): cell division cycle 27 [K03350]
- CALML4 (100345526): calmodulin like 4 [K02183]
- AURKA (100345632): aurora kinase A [K11481; EC 2.7.11.1]
- CDC23 (100345665): cell division cycle 23 [K03355]
- CUL1 (100345752): cullin 1 [K03347]
- SPDYA (100346436): speedy protein A isoform X1 [K08694]
- ADCY4 (100346742): adenylate cyclase 4 [K08044; EC 4.6.1.1]
- PPP2R5A (100346997): protein phosphatase 2 regulatory subunit B'alpha [K11584]
- SLK (100347081): STE20-like serine/threonine-protein kinase isoform X1 [K08836; EC 2.7.11.1]
- MAPK1 (100347345): mitogen-activated protein kinase 1 [K04371; EC 2.7.11.24]
- 100347856: calmodulin-like protein 3 [K02183]
- ANAPC1 (100348299): anaphase promoting complex subunit 1 [K03348]
- MAPK3 (100348561): mitogen-activated protein kinase 3 [K04371; EC 2.7.11.24]
- MAD1L1 (100348625): mitotic spindle assembly checkpoint protein MAD1 [K06679]
- REC8 (100348674): meiotic recombination protein REC8 homolog [K13054]
- SMC1A (100349099): structural maintenance of chromosomes protein 1A isoform X1 [K06636]
- RPS6KA6 (100349186): ribosomal protein S6 kinase A6 [K04373; EC 2.7.11.1]
- CALM1 (100350107): calmodulin 1 [K02183]
- ANAPC4 (100350229): anaphase promoting complex subunit 4 [K03351]
- ANAPC5 (100350286): anaphase promoting complex subunit 5 [K03352]
- BTRC (100350519): beta-transducin repeat containing E3 ubiquitin protein ligase [K03362]
- MAPK12 (100350614): mitogen-activated protein kinase 12 [K04441; EC 2.7.11.24]
- CPEB2 (100351062): cytoplasmic polyadenylation element-binding protein 2 isoform X1 [K02602]
- MAD2L2 (100351136): mitotic spindle assembly checkpoint protein MAD2B [K13728]
- BUB1 (100352234): mitotic checkpoint serine/threonine-protein kinase BUB1 isoform X1 [K02178; EC 2.7.11.1]
- CALM2 (100352392): calmodulin 2 [K02183]
- ANAPC13 (100352519): anaphase promoting complex subunit 13 [K12456]
- SGO1 (100352685): shugoshin 1 [K11580]
- CDK1 (100352863): cyclin-dependent kinase 1 [K02087; EC 2.7.11.22, 2.7.11.23]
- PPP1CC (100353054): protein phosphatase 1 catalytic subunit gamma [K06269; EC 3.1.3.16]
- FBXO5 (100353279): F-box only protein 5 [K10292]
- YWHAG (100354276): tyrosine 3-monooxygenase/tryptophan 5-monooxygenase activation protein gamma [K16198]
- SMC3 (100354309): structural maintenance of chromosomes protein 3 [K06669]
- CDC20 (100354874): cell division cycle 20 [K03363]
- MAD2L1 (100354882): mitotic spindle assembly checkpoint protein MAD2A [K02537]
- CALM3 (100354905): calmodulin 3 [K02183]
- ADCY6 (100354934): adenylate cyclase 6 [K08046; EC 4.6.1.1]
- PPP2R1A (100355092): protein phosphatase 2 scaffold subunit Aalpha [K03456]
- 100355373: LOW QUALITY PROTEIN: structural maintenance of chromosomes protein 1A-like [K06636]
- PPP2R1B (100355758): protein phosphatase 2 scaffold subunit Abeta [K03456]
- PTTG1 (100356102): securin isoform X1 [K06635]
- ESPL1 (100356105): separin [K02365; EC 3.4.22.49]
- PPP3CC (100356245): protein phosphatase 3 catalytic subunit gamma [K04348; EC 3.1.3.16]
- PLK1 (100356287): polo like kinase 1 [K06631; EC 2.7.11.21]
- MOS (100356433): proto-oncogene serine/threonine-protein kinase mos [K04367; EC 2.7.11.1]
- ITPR2 (100356806): inositol 1,4,5-trisphosphate receptor type 2 [K04959]
- 100356870: securin [K06635]
- ANAPC11 (100357094): anaphase-promoting complex subunit 11 [K03358]
- ANAPC7 (100357348): anaphase promoting complex subunit 7 [K03354]
- ADCY7 (100357357): adenylate cyclase 7 [K08047; EC 4.6.1.1]
- CCNB2 (100357416): cyclin B2 [K21770]
- SPDYC (100357455): speedy protein C [K08694]
- YWHAB (100358299): tyrosine 3-monooxygenase/tryptophan 5-monooxygenase activation protein beta [K16197]
- RPS6KA1 (100358702): ribosomal protein S6 kinase A1 [K04373; EC 2.7.11.1]
- YWHAE (100358813): tyrosine 3-monooxygenase/tryptophan 5-monooxygenase activation protein epsilon [K06630]
- CDC26 (100358835): cell division cycle 26 [K03359]
- CPEB1 (100358916): cytoplasmic polyadenylation element-binding protein 1 isoform X9 [K02602]
- CDC16 (100359101): cell division cycle 16 [K03353]
- PLCZ1 (100359131): phospholipase [K05861; EC 3.1.4.11]
- 103345165: calmodulin-like protein 3 [K02183]
- MAPK11 (103346035): mitogen-activated protein kinase 11 [K04441; EC 2.7.11.24]
- 103347035: adenylate cyclase type 1 [K08041; EC 4.6.1.1]
- 103347105: uncharacterized protein LOC103347105 [K06679]
- 103347509: putative speedy protein E7 [K08694]
- RBX1 (103352470): ring-box 1 [K03868; EC 2.3.2.32]
- 127483727: anaphase-promoting complex subunit 15-like [K25228]
- ANAPC2 (127486895): LOW QUALITY PROTEIN: anaphase-promoting complex subunit 2-like [K03349]
- 127487420: cyclin-dependent kinase 2 isoform X1 [K02206; EC 2.7.11.22]
- 127488420: anaphase-promoting complex subunit 5 isoform X1 [K03352]
- 127488492: 14-3-3 protein gamma [K16198]
- 127489461: LOW QUALITY PROTEIN: dual specificity mitogen-activated protein kinase kinase 1-like [K04368; EC 2.7.12.2]

[Compounds on the reference map, across all species]
Calcium cation; Progesterone; 3',5'-Cyclic AMP; D-myo-Inositol 1,4,5-trisphosphate

Name of this pathway: Oocyte meiosis - Oryctolagus cuniculus (rabbit)
KEGG pathway ocu04114
Class: Cellular Processes > Cell growth and death

During meiosis, a single round of DNA replication is followed by two rounds of chromosome segregation, called meiosis I and meiosis II. At meiosis I, homologous chromosomes recombine and then segregate to opposite poles, while the sister chromatids segregate from each other at meoisis II. In vertebrates, immature oocytes are arrested at the PI (prophase of meiosis I). The resumption of meiosis is stimulated by progesterone, which carries the oocyte through two consecutive M-phases (MI and MII) to a second arrest at MII. The key activity driving meiotic progression is the MPF (maturation-promoting factor), a heterodimer of CDC2 (cell division cycle 2 kinase) and cyclin B. In PI-arrested oocytes, MPF is initially inactive and is activated by the dual-specificity CDC25C phosphatase as the result of new synthesis of Mos induced by progesterone. MPF activation mediates the transition from the PI arrest to MI. The subsequent decrease in MPF levels, required to exit from MI into interkinesis, is induced by a negative feedback loop, where CDC2 brings about the activation of the APC (anaphase-promoting complex), which mediates destruction of cyclin B. Re-activation of MPF for MII requires re-accumulation of high levels of cyclin B as well as the inactivation of the APC by newly synthesized Emi2 and other components of the CSF (cytostatic factor), such as cyclin E or high levels of Mos. CSF antagonizes the ubiquitin ligase activity of the APC, preventing cyclin B destruction and meiotic exit until fertilization occurs. Fertilization triggers a transient increase in cytosolic free Ca2+, which leads to CSF inactivation and cyclin B destruction through the APC. Then eggs are released from MII into the first embryonic cell cycle.

[Related pathways]
- MAPK signaling pathway; Ubiquitin mediated proteolysis; Progesterone-mediated oocyte maturation

[References]
- Haccard O and Jessus C. Oocyte maturation, Mos and cyclins--a matter of synthesis: two functionally redundant ways to induce meiotic maturation. Cell Cycle 5:1152-9 (2006) doi:10.4161/cc.5.11.2800
- Crane R et al. Aurora A, meiosis and mitosis. Biol Cell 96:215-29 (2004) doi:10.1016/j.biolcel.2003.09.008
- Perdiguero E and Nebreda AR. Regulation of Cdc25C activity during the meiotic G2/M transition. Cell Cycle 3:733-7 (2004) doi:10.4161/cc.3.6.906
- Perry JA and Kornbluth S. Cdc25 and Wee1: analogous opposites? Cell Div 2:12 (2007) doi:10.1186/1747-1028-2-12
- Jessus C and Ozon R. How does Xenopus oocyte acquire its competence to undergo meiotic maturation? Biol Cell 96:187-92 (2004) doi:10.1016/j.biolcel.2003.12.007
- Revenkova E and Jessberger R. Shaping meiotic prophase chromosomes: cohesins and synaptonemal complex proteins. Chromosoma 115:235-40 (2006) doi:10.1007/s00412-006-0060-x
- Belloc E et al. Sequential waves of polyadenylation and deadenylation define a translation circuit that drives meiotic progression. Biochem Soc Trans 36:665-70 (2008) doi:10.1042/BST0360665
- Pesin JA and Orr-Weaver TL. Regulation of APC/C activators in mitosis and meiosis. Annu Rev Cell Dev Biol 24:475-99 (2008) doi:10.1146/annurev.cellbio.041408.115949
- Tang W et al. Cdc2 and Mos regulate Emi2 stability to promote the meiosis I-meiosis II transition. Mol Biol Cell 19:3536-43 (2008) doi:10.1091/mbc.E08-04-0417
- Wu JQ and Kornbluth S. Across the meiotic divide - CSF activity in the post-Emi2/XErp1 era. J Cell Sci 121:3509-14 (2008) doi:10.1242/jcs.036855
- Schmidt A et al. Cytostatic factor: an activity that puts the cell cycle on hold. J Cell Sci 119:1213-8 (2006) doi:10.1242/jcs.02919
- Vogt E et al. Spindle formation, chromosome segregation and the spindle checkpoint in mammalian oocytes and susceptibility to meiotic error. Mutat Res 651:14-29 (2008) doi:10.1016/j.mrgentox.2007.10.015
- Perry AC and Verlhac MH. Second meiotic arrest and exit in frogs and mice. EMBO Rep 9:246-51 (2008) doi:10.1038/embor.2008.22
- Tunquist BJ et al. Spindle checkpoint proteins Mad1 and Mad2 are required for cytostatic factor-mediated metaphase arrest. J Cell Biol 163:1231-42 (2003) doi:10.1083/jcb.200306153
- Hutchins JR et al. Regulation of Cdc2/cyclin B activation in Xenopus egg extracts via inhibitory phosphorylation of Cdc25C phosphatase by Ca(2+)/calmodulin-dependent protein [corrected] kinase II. Mol Biol Cell 14:4003-14 (2003) doi:10.1091/mbc.E03-02-0061
